Pathway: Vancomycin resistance - Candidatus Jettenia sp.
KEGG pathway jet01502
Organism: Candidatus Jettenia sp. (Prokaryotes > Bacteria > Planctomycetota > Jettenia)
Derived from the reference map by orthology, which does not show that the pathway is active here.
Only part of this genome's gene assignments is listed here.
Class: Human Diseases > Drug resistance: antimicrobial

Vancomycin (VCM) is a glycopeptide antibiotic agent that inhibits the synthesis of peptidolgycan in the production of bacterial cell walls. It is active in most Gram-positive bacteria and acts by binding to the D-Ala-D-Ala C-terminus of pentapeptide, thus blocking the addition of subunits to the peptidoglycan backbone. The resistance to VCM was first described among enterococci in the late 1980s in Europe. Subsequently, vancomycin-resistant enteococci (VRE) have been observed in many countries. The genes encoding resistance are carried on plasmids that can tranfer themselves from cell to cell and on tranponsons that can jump from plamids to the chromosome. Up to now, at least six resistance operon types are characterized, namely VanA, VanB, VanC, VanD, VanE and VanG. The VanA and VanB operons are detected on plasmids or in the chromosome, whereas the rest are found in the chromosome. In addition, Streptomyces, which is non-pathogenic, non-glycopeptide-producing actinomycete, also shows high-level resistance to VCM. In Streptomyces, novel genes (vanK and vanJ) are characterized with no counterparts found in the resistance clusters of pathogenic bacteria. The expression of vancomycin resistance pathway is induced by the VanS-VanR two component system, and D-Ala-D-Lac or D-Ala-D-Ser dipsipeptides are formed in place of D-Ala-D-Ala dipeptide. Thus, VCM cannot bind to pentadepsipeptide[D-Lac] or pentadepsipeptide[D-Ser]. The D-Ala-D-Lac variation shows high levels of resistance to VCM, especially in VanA type, wheras the D-Ala-D-Ser variation shows low levels of resistance. The modified pepidoglycan can interact with cross-linking enzymes (PBPs), thus cell wall is successfully formed.

Genes:
- mraY (L3J17_03750): phospho-N-acetylmuramoyl-pentapeptide-transferase [K01000; EC 2.7.8.13]
- alr (L3J17_06175): alanine racemase [K01775; EC 5.1.1.1]
- L3J17_03730: D-alanine--D-alanine ligase [K01921; EC 6.3.2.4]
- L3J17_03755: UDP-N-acetylmuramoyl-tripeptide--D-alanyl-D-alanine ligase [K01929; EC 6.3.2.10]
- murG (L3J17_03740): undecaprenyldiphospho-muramoylpentapeptide beta-N-acetylglucosaminyltransferase [K02563; EC 2.4.1.227]
